# Kmt2e
Organism: Mus musculus (translated from human by orthology)
Identifier: Q3UG20
Protein name: Histone reader KMT2E

Regulation collected from pathway and interaction resources:
1. Cdk1 (Cyclin-dependent kinase 1) acts on Kmt2e [PhosphoSite, REACH, Sparser, iPTMnet; PMID 20439461, 27002166]
2. Plk1 (Serine/threonine-protein kinase PLK1) acts on Kmt2e [PhosphoSite, REACH, RLIMS-P, Sparser; PMID 27002166]
3. Gata3 (Trans-acting T-cell-specific transcription factor GATA-3) induces transcription of Kmt2e [IntAct, PAZAR, DoRothEA confidence A; PMID 26028330]
4. Mta3 (Metastasis-associated protein MTA3) induces transcription of Kmt2e [IntAct; PMID 26028330]
5. Phosphorylation at Ser861 by Plk1 [PhosphoSite, REACH, RLIMS-P, Sparser; PMID 27002166]
6. Phosphorylation at Thr912 by Cdk1 [PhosphoSite, REACH, Sparser; PMID 27002166]